Pathway: Biotin metabolism - Gallionella capsiferriformans
KEGG pathway gca00780
Organism: Gallionella capsiferriformans (Prokaryotes > Bacteria > Betaproteobacteria > Gallionella)
Derived from the reference map by orthology, which does not show that the pathway is active here.
Class: Metabolism > Metabolism of cofactors and vitamins

Biotin (vitamin H or vitamin B7) is the essential cofactor of biotin-dependent carboxylases, such as pyruvate carboxylase and acetyl-CoA carboxylase. Mammals cannot synthesize biotin, while in bacteria, fungi, and plants it is synthesized from pimelate thioester through different pathways. In E. coli and many organisms, pimelate thioester is derived from malonyl-ACP. The pathway starts with the methylation to malonyl-ACP methyl ester, followed by the fatty acid chain elongation cycle to form pimeloyl-ACP methyl ester, which is then demethylated to form pimeloyl-ACP. Pimeloyl-ACP is converted to biotin through the final four steps in the biotin bicyclic ring assembly, which are conserved among biotin-producing organisms. In B. subtilis, biotin is derived from pimeloyl-ACP formed by oxidative cleavage of long-chain acyl-ACPs. Some bacteria synthesize biotin from pimeloyl-CoA derived from pimelate. Biotin is covalently attached to biotin-dependent carboxylase by biotin protein ligase, also known as holocarboxylase synthase in mammals, to form an active holocarboxylase. After degradation of the biotinylated carboxylase into biocytin, it is further degraded by biotinidase to release free biotin, which is recycled in holocarboxylase synthesis. Biotin is catabolized by beta-oxidation of the valeric acid side chain or oxidation of sulfur in the heterocyclic ring.

Pimeloyl-ACP biosynthesis, BioC-BioH pathway, malonyl-ACP => pimeloyl-ACP (module M00572, complete in this genome)
1) Malonyl-[acyl-carrier protein] => Malonyl-[acp] methyl ester. S-Adenosyl-L-methionine + Malonyl-[acyl-carrier protein] <=> S-Adenosyl-L-homocysteine + Malonyl-[acp] methyl ester (R09543, EC 2.1.1.197). Catalysed by malonyl-CoA O-methyltransferase: Galf_0247.
2) Malonyl-[acp] methyl ester => 3-Ketoglutaryl-[acp] methyl ester. Malonyl-[acp] methyl ester + Malonyl-[acyl-carrier protein] <=> 3-Ketoglutaryl-[acp] methyl ester + CO2 + Acyl-carrier protein (R10115, EC 2.3.1.179). Catalysed by 3-oxoacyl-[acyl-carrier-protein] synthase II: Galf_0809, Galf_1156.
3) 3-Ketoglutaryl-[acp] methyl ester => 3-Hydroxyglutaryl-[acp] methyl ester. 3-Ketoglutaryl-[acp] methyl ester + NADPH + H+ <=> 3-Hydroxyglutaryl-[acp] methyl ester + NADP+ (R10116, EC 1.1.1.100). Catalysed by 3-oxoacyl-[acyl-carrier protein] reductase: Galf_1551.
4) 3-Hydroxyglutaryl-[acp] methyl ester => Enoylglutaryl-[acp] methyl ester. 3-Hydroxyglutaryl-[acp] methyl ester <=> Enoylglutaryl-[acp] methyl ester + H2O (R10117, EC 4.2.1.59). Catalysed by 3-hydroxyacyl-[acyl-carrier-protein] dehydratase: Galf_1782.
5) Enoylglutaryl-[acp] methyl ester => Glutaryl-[acp] methyl ester. Enoylglutaryl-[acp] methyl ester + NADPH + H+ <=> Glutaryl-[acp] methyl ester + NADP+ (R10118, EC 1.3.1.10). Catalysed by enoyl-[acyl-carrier protein] reductase I: Galf_1774.
6) Glutaryl-[acp] methyl ester => 3-Ketopimeloyl-[acp] methyl ester. Glutaryl-[acp] methyl ester + Malonyl-[acyl-carrier protein] <=> 3-Ketopimeloyl-[acp] methyl ester + CO2 + Acyl-carrier protein (R10119, EC 2.3.1.179). Catalysed by 3-oxoacyl-[acyl-carrier-protein] synthase II: Galf_0809, Galf_1156.
7) 3-Ketopimeloyl-[acp] methyl ester => 3-Hydroxypimeloyl-[acp] methyl ester. 3-Ketopimeloyl-[acp] methyl ester + NADPH + H+ <=> 3-Hydroxypimeloyl-[acp] methyl ester + NADP+ (R10120, EC 1.1.1.100). Catalysed by 3-oxoacyl-[acyl-carrier protein] reductase: Galf_1551.
8) 3-Hydroxypimeloyl-[acp] methyl ester => Enoylpimeloyl-[acp] methyl ester. 3-Hydroxypimeloyl-[acp] methyl ester <=> Enoylpimeloyl-[acp] methyl ester + H2O (R10121, EC 4.2.1.59). Catalysed by 3-hydroxyacyl-[acyl-carrier-protein] dehydratase: Galf_1782.
9) Enoylpimeloyl-[acp] methyl ester => Pimeloyl-[acyl-carrier protein] methyl ester. Enoylpimeloyl-[acp] methyl ester + NADPH + H+ <=> Pimeloyl-[acyl-carrier protein] methyl ester + NADP+ (R10122, EC 1.3.1.10). Catalysed by enoyl-[acyl-carrier protein] reductase I: Galf_1774.
10) Pimeloyl-[acyl-carrier protein] methyl ester => Pimeloyl-[acyl-carrier protein]. Pimeloyl-[acyl-carrier protein] methyl ester + H2O <=> Pimeloyl-[acyl-carrier protein] + Methanol (R09725, EC 3.1.1.85). Catalysed by pimeloyl-[acyl-carrier protein] methyl ester esterase: Galf_0246.

Biotin biosynthesis, pimeloyl-ACP/CoA => biotin (module M00123, complete in this genome)
1) Pimeloyl-[acyl-carrier protein] => 8-Amino-7-oxononanoate. Pimeloyl-[acyl-carrier protein] + L-Alanine <=> 8-Amino-7-oxononanoate + Acyl-carrier protein + CO2 (R10124, EC 2.3.1.47). Catalysed by 8-amino-7-oxononanoate synthase: Galf_0245.
2) New starting compound: Pimeloyl-CoA => 8-Amino-7-oxononanoate. Pimeloyl-CoA + L-Alanine <=> 8-Amino-7-oxononanoate + CoA + CO2 (R03210, EC 2.3.1.47). Catalysed by 8-amino-7-oxononanoate synthase: Galf_0245.
3) 8-Amino-7-oxononanoate => 7,8-Diaminononanoate. S-Adenosyl-L-methionine + 8-Amino-7-oxononanoate <=> S-Adenosyl-4-methylthio-2-oxobutanoate + 7,8-Diaminononanoate (R03231, EC 2.6.1.62). Catalysed by adenosylmethionine---8-amino-7-oxononanoate aminotransferase: Galf_2638.
4) 7,8-Diaminononanoate => Dethiobiotin. ATP + 7,8-Diaminononanoate + CO2 <=> ADP + Orthophosphate + Dethiobiotin (R03182, EC 6.3.3.3). Catalysed by dethiobiotin synthetase: Galf_0248.
5) Dethiobiotin => Biotin. Dethiobiotin + Sulfur donor + 2 S-Adenosyl-L-methionine + 2 e- + 2 H+ <=> Biotin + 2 L-Methionine + 2 5'-Deoxyadenosine (R01078, EC 2.8.1.6). Catalysed by biotin synthase: Galf_0244.

Further reactions
8-Amino-7-(carboxyamino)nonanoate => Dethiobiotin. 8-Amino-7-(carboxyamino)nonanoate + ATP <=> Dethiobiotin + ADP + Orthophosphate (R12934, EC 6.3.3.3). Catalysed by dethiobiotin synthetase: Galf_0248.
Biotin => Biotinyl-5'-AMP. ATP + Biotin <=> Diphosphate + Biotinyl-5'-AMP (R01074, EC 6.3.4.15). Catalysed by BirA family transcriptional regulator, biotin operon repressor / biotin---[acetyl-CoA-carboxylase] ligase: Galf_0588.
Biotinyl-5'-AMP => Holo-[carboxylase]. Biotinyl-5'-AMP + Apo-[carboxylase] <=> AMP + Holo-[carboxylase] (R05145, EC 6.3.4.15). Catalysed by BirA family transcriptional regulator, biotin operon repressor / biotin---[acetyl-CoA-carboxylase] ligase: Galf_0588.

Modules complete in this genome
Biotin biosynthesis, pimeloyl-ACP/CoA => biotin (M00123)
Pimeloyl-ACP biosynthesis, BioC-BioH pathway, malonyl-ACP => pimeloyl-ACP (M00572)
